# RNA processing > mRNA sequestration > ribonuclease (TSN)

Organism: Chenopodium quinoa
Source: MapMan bin assignment (PLAZA 5.0)

Genes assigned to this bin (2):
- LOC110688761 (ribonuclease TUDOR 2-like)
- LOC110702663 (ribonuclease TUDOR 2-like)

Identifier: 16.8.5
Parent bin: RNA processing > mRNA sequestration
